A KEGG organism pathway
Organism: Microcystis viridis (Prokaryotes > Bacteria > Cyanobacteriota > Microcystis)
Projected from a reference pathway through KEGG orthologs, so not all of it need apply to this organism.

Reactions:
  L-Leucine <=> 4-Methyl-2-oxopentanoate. L-Leucine + 2-Oxoglutarate <=> 4-Methyl-2-oxopentanoate + L-Glutamate (R01090, EC 2.6.1.42). Catalysed by branched-chain amino acid aminotransferase: myaer102_13850.
  Enzyme N6-(dihydrolipoyl)lysine => Enzyme N6-(lipoyl)lysine. Enzyme N6-(dihydrolipoyl)lysine + NAD+ <=> Enzyme N6-(lipoyl)lysine + NADH + H+ (R07618, EC 1.8.1.4). Catalysed by dihydrolipoyl dehydrogenase: myaer102_23670.
  Acetyl-CoA <=> Acetoacetyl-CoA. 2 Acetyl-CoA <=> CoA + Acetoacetyl-CoA (R00238, EC 2.3.1.9). Catalysed by acetyl-CoA C-acetyltransferase: phaA (myaer102_23300).
  (S)-3-Hydroxyisobutyrate <=> (S)-Methylmalonate semialdehyde. (S)-3-Hydroxyisobutyrate + NAD+ <=> (S)-Methylmalonate semialdehyde + NADH + H+ (R05066, EC 1.1.1.31). Catalysed by 3-hydroxyisobutyrate dehydrogenase: myaer102_14720, myaer102_41090.
  (S)-Methylmalonate semialdehyde => Methylmalonate. (S)-Methylmalonate semialdehyde + NAD+ + H2O <=> Methylmalonate + NADH + H+ (R03869, EC 1.2.1.3). Catalysed by aldehyde dehydrogenase (NAD+): myaer102_37070.
  L-Valine <=> 3-Methyl-2-oxobutanoic acid. L-Valine + 2-Oxoglutarate <=> 3-Methyl-2-oxobutanoic acid + L-Glutamate (R01214, EC 2.6.1.42). Catalysed by branched-chain amino acid aminotransferase: myaer102_13850.
  L-Isoleucine <=> (S)-3-Methyl-2-oxopentanoic acid. L-Isoleucine + 2-Oxoglutarate <=> (S)-3-Methyl-2-oxopentanoic acid + L-Glutamate (R02199, EC 2.6.1.42). Catalysed by branched-chain amino acid aminotransferase: myaer102_13850.

The pathway described above: Valine, leucine and isoleucine degradation - Microcystis viridis
KEGG pathway mvz00280
Class: Metabolism > Amino acid metabolism
